AGORA2 Afipia birgiae 34632: Folate metabolism
Organism: Afipia birgiae 34632
29 reactions and 23 genes.

1. alkaline phosphatase (Dihydroneopterin) (AKP1), EC 3.1.3.1
   7,8-dihydroneopterin 3-triphosphate(4-) + 3 H2O -> Dihydroneopterin + 2 H+ + 3 phosphate  (cytosol)
   Genes: g.25402.CDS.948

2. dihydroneopterin aldolase (DHNPA), EC 4.1.2.25
   Dihydroneopterin -> 2-Amino-4-hydroxy-6-hydroxymethyl-7,8-dihydropteridine + glycolaldehyde  (cytosol)
   Genes: 1197906.5.2808_7.peg

3. dihydropteroate synthase (DHPS), EC 2.5.1.15
   2-Amino-4-hydroxy-6-hydroxymethyl-7,8-dihydropteridine + 4-Aminobenzoate -> Dihydropteroate + H2O  (cytosol)
   Genes: g.25402.CDS.2334

4. dihydrofolate synthase (DHFS), EC 6.3.2.12
   ATP + Dihydropteroate + L-glutamate -> ADP + 7,8-Dihydrofolate + H+ + phosphate  (cytosol)
   Genes: 1197906.5.4038_11_19.peg

5. dihydrofolate reductase (DHFOR2), EC 1.5.1.3
   7,8-Dihydrofolate + NADP+ <-> Folate + NADPH  (cytosol)
   Genes: g.25402.CDS.3518

6. Dihydrofolate Reductase (DHFR), EC 1.5.1.3
   7,8-Dihydrofolate + H+ + NADPH <-> NADP+ + 5,6,7,8-Tetrahydrofolate  (cytosol)
   Genes: 1197906.5.3302_12.peg

7. Folylpolyglutamate Synthetase (FPGS), EC 6.3.2.17
   ATP + 4 L-glutamate + 5,6,7,8-Tetrahydrofolate -> pentaglutamyl folate (THF) + ADP + 3 H2O + H+ + phosphate  (cytosol)
   Genes: 1197906.5.peg.4038

8. TetrahydrofolateL-glutamate gamma-ligase (ADP-forming) (FPGS_tm), EC 6.3.2.17
   ATP + L-glutamate + 5,6,7,8-Tetrahydrofolate -> ADP + H+ + phosphate + Tetrahydrofolyl-[Glu](2)  (cytosol)
   Genes: 1197906.5.4038_11_19.peg

9. Glutamate formiminotransferase (EC 2.1.2.5) @ Glutamate formyltransferase (GLUFORT)
   5-Formiminotetrahydrofolate + L-glutamate <-> N-Formimidoyl-L-glutamate + H+ + 5,6,7,8-Tetrahydrofolate  (cytosol)
   Genes: g.25402.CDS.4461

10. Glycine Cleavage System (GLYCL), EC 2.1.2.10
   Glycine + NAD+ + 5,6,7,8-Tetrahydrofolate -> CO2 + 5,10-Methylenetetrahydrofolate + NADH + Ammonium  (cytosol)
   Genes: g.25402.CDS.2372

11. methylenetetrahydrofolate reductase NADPH2 (METFR), EC 1.5.1.20
   5-Methyltetrahydrofolate + NADP+ <-> 2 H+ + 5,10-Methylenetetrahydrofolate + NADPH  (cytosol)
   Genes: g.25402.CDS.4331

12. Methylenetetrahydrofolate Dehydrogenase (NADP) (MTHFD), EC 1.5.1.5
   5,10-Methylenetetrahydrofolate + NADP+ <-> 5,10-Methenyltetrahydrofolate + NADPH  (cytosol)
   Genes: g.25402.CDS.4434 and g.25402.CDS.4434

13. aminomethyltransferase (FOMETR)
   5-formyltetrahydrofolate(2-) + H+ <-> H2O + 5,10-Methenyltetrahydrofolate  (cytosol)
   Genes: g.25402.CDS.2372

14. Methenyltetrahydrofolate Cyclohydrolase (MTHFC), EC 3.5.4.9
   H2O + 5,10-Methenyltetrahydrofolate <-> 10-Formyltetrahydrofolate + H+  (cytosol)
   Genes: g.25402.CDS.4434 and g.25402.CDS.4434

15. Folylpolyglutamate Synthetase (10Fthf) (FPGS7), EC 6.3.2.17
   10-Formyltetrahydrofolate + ATP + 4 L-glutamate -> 10-formyltetrahydrofolate-[Glu](5) + ADP + 3 H2O + H+ + phosphate  (cytosol)
   Genes: g.25402.CDS.4969 and g.25402.CDS.4969

16. formyltetrahydrofolate deformylase (FTHFD), EC 3.5.1.10
   10-Formyltetrahydrofolate + H2O -> Formate + H+ + 5,6,7,8-Tetrahydrofolate  (cytosol)
   Genes: g.25402.CDS.3503

17. 2-amino-4-hydroxy-6-hydroxymethyldihydropteridine diphosphokinase (HPPK), EC 2.7.6.3
   2-Amino-4-hydroxy-6-hydroxymethyl-7,8-dihydropteridine + ATP -> 2-Amino-4-hydroxy-6-hydroxymethyl-7,8-dihydropteridine diphosphate + AMP + H+  (cytosol)
   Genes: 1197906.5.2809.peg

18. dihydropteroate synthase (FOLD3), EC 2.5.1.15
   2-Amino-4-hydroxy-6-hydroxymethyl-7,8-dihydropteridine diphosphate + 4-Aminobenzoate -> Dihydropteroate + Diphosphate  (cytosol)
   Genes: 1197906.5.2807.peg

19. dihydroneopterin aldolase (DHNPA2), EC 4.1.2.25
   Dihydroneopterin -> 6-hydroxymethyl dihydropterin + glycolaldehyde  (cytosol)
   Genes: 1197906.5.peg.2808

20. 6-hydroxymethyl-dihydropterin pyrophosphokinase (HPPK2), EC 2.7.6.3
   6-hydroxymethyl dihydropterin + ATP -> 6-hydroxymethyl-dihydropterin pyrophosphate + AMP + H+  (cytosol)
   Genes: 1197906.5.peg.2809

21. dihydropteroate synthase (DHPS2), EC 2.5.1.15
   4-Aminobenzoate + 6-hydroxymethyl-dihydropterin pyrophosphate -> Dihydropteroate + Diphosphate  (cytosol)
   Genes: 1197906.5.peg.2807

22. Meso-diaminopimelate D-dehydrogenase (DAPMDH), EC 1.4.1.16
   meso-2,6-Diaminoheptanedioate + H2O + NADP+ <-> H+ + L-2-Amino-6-oxopimelate + NADPH + Ammonium  (cytosol)
   Genes: 1197906.5.4949.peg

23. Dihydroneopterin triphosphate pyrophosphatase (DNTPPA), EC 3.6.1.-
   7,8-dihydroneopterin 3-triphosphate(4-) + H2O -> Dihydroneopterin monophosphate + H+ + Diphosphate  (cytosol)

24. Dihydroneopterin monophosphate dephosphorylase (DNMPPA), EC 3.6.1.-
   Dihydroneopterin monophosphate + H2O -> Dihydroneopterin + phosphate  (cytosol)

25. 5-Formethyltetrahydrofolate Cyclo-Ligase (FTHFCL), EC 6.3.3.2
   5-formyltetrahydrofolate(2-) + ATP -> ADP + 5,10-Methenyltetrahydrofolate + phosphate  (cytosol)
   Genes: g.25402.CDS.476

26. GTP 7, 8-8, 9-Dihydrolase (r0120), EC 3.5.4.16
   GTP + H2O -> Formamidopyrimidine nucleoside triphosphate  (cytosol)
   Genes: (g.25402.CDS.1334 or g.25402.CDS.566) or g.25402.CDS.1491

27. Formamidopyrimidine Nucleoside Triphosphate 7, 8-8, 9-Dihydrolase (r0775), EC 3.5.4.16
   Formamidopyrimidine nucleoside triphosphate + H2O -> 2,5-Diaminopyrimidine nucleoside triphosphate + Formate + H+  (cytosol)
   Genes: (g.25402.CDS.566 or g.25402.CDS.1334) or g.25402.CDS.1491

28. GTP 7, 8-8, 9-Dihydrolase (r0777), EC 3.5.4.16
   2,5-Diaminopyrimidine nucleoside triphosphate -> 2,5-Diamino-6-(5-triphosphoryl-3,4-trihydroxy-2-oxopentyl)- amino-4-oxopyrimidine  (cytosol)
   Genes: (g.25402.CDS.1334 or g.25402.CDS.566) or g.25402.CDS.1491

29. 2-Amino-4-Hydroxy-6- (Erythro-1, 2, 3-Trihydroxypropyl) Dihydropteridine Triphosphate 7, 8-8, 9-Dihydrolase (r0708), EC 3.5.4.16
   7,8-dihydroneopterin 3-triphosphate(4-) + H2O -> 2,5-Diamino-6-(5-triphosphoryl-3,4-trihydroxy-2-oxopentyl)- amino-4-oxopyrimidine  (cytosol)
   Genes: (g.25402.CDS.566 or g.25402.CDS.1334) or g.25402.CDS.1491

Genes: g.25402.CDS.948, 1197906.5.4949.peg, g.25402.CDS.3518, 1197906.5.3302_12.peg, 1197906.5.4038_11_19.peg, 1197906.5.2808_7.peg, 1197906.5.peg.2808, g.25402.CDS.2334, 1197906.5.peg.2807, 1197906.5.2807.peg, g.25402.CDS.2372, 1197906.5.peg.4038, g.25402.CDS.4969, g.25402.CDS.476, g.25402.CDS.3503, g.25402.CDS.4461, 1197906.5.2809.peg, 1197906.5.peg.2809, g.25402.CDS.4331, g.25402.CDS.4434, g.25402.CDS.1334, g.25402.CDS.566, g.25402.CDS.1491